benzimidazolyl adenosylcobamide biosynthesis from adenosylcobinamide-GDP in Paragemmobacter aquarius
Subsystem of Gemmobacter-aquarius (paromita98/RECONSTRUCTION-OF-GENOME-SCALE-METABOLIC-MODEL), a genome-scale metabolic model of Paragemmobacter aquarius. It holds 6 reactions and 1 gene.

reaction | equation | compartment | EC | gene rule | PMID
Nicotinate-nucleotide:dimethylbenzimidazole phospho-D-ribosyltransferase | Nicotinate ribonucleotide + Dimethylbenzimidazole <-> H+ + Niacin + alpha-Ribazole 5'-phosphate | cytosol | 2.4.2.21 | NZ_CP028918_1_2581903_2580986 | -
alpha-ribazole 5-phosphate phosphatase | H2O + alpha-Ribazole 5'-phosphate -> Phosphate + alpha-Ribazole | cytosol | 3.1.3.73 | - | -
Adenosylcobalamin 5'-phosphate synthase | alpha-Ribazole + Adenosylcobinamide-GDP <-> H+ + GMP + Calomide | cytosol | 2.7.8.26 | - | -
Nicotinate-nucleotide 5-hydroxybenzimidazole phosphoribosyltransferase | Nicotinate ribonucleotide + 5-hydroxybenzimidazole -> H+ + Niacin + N1-(5-Phospho-alpha-D-ribosyl)-5-hydroxybenzimidazole | cytosol | 2.4.2.21 | NZ_CP028918_1_2581903_2580986 | -
adenosylcobinamide-GDP ribazoletransferase | Adenosylcobinamide-GDP + N1-(5-Phospho-alpha-D-ribosyl)-5-hydroxybenzimidazole -> H+ + GMP + Coalpha-[alpha-(5-hydroxybenzimidazolyl)]-Cobeta-adenosylcobamide 5'-phosphate | cytosol | 2.7.8.26 | - | -
adenosylcobalamin/?-ribazole phosphatase | H2O + Coalpha-[alpha-(5-hydroxybenzimidazolyl)]-Cobeta-adenosylcobamide 5'-phosphate -> Phosphate + Coalpha-[alpha-(5-hydroxybenzimidazolyl)]-Cobeta-adenosylcobamide | cytosol | 3.1.3.73 | - | -